Ectoine biosynthesis in Kutzneria buriramensis

Class: Amine and polyamine biosynthesis. Proteins placed by automatic annotation (unreviewed entries).

Sub-pathway: L-ectoine from L-aspartate 4-semialdehyde
Step 3 of 3: ectoine synthase (EC 4.2.1.108). Genes: BCF44_10988 (A0A3E0HFG8)
  (2S)-4-acetamido-2-aminobutanoate = L-ectoine + H2O [RHEA:17281]
